Organism: Ehrlichia chaffeensis Arkansas, genome GCF_000013145.1 (Alphaproteobacteria); 1 of 7 orthologous groups of one pathway present.

- RutF, NADH-flavin reductase (COG1853; EC 1.5.1.42): ECH_RS01820 (WP_011452607.1, 164 aa)
  FMNH2 + NAD(+) = FMN + NADH + 2 H(+)
Not found in this genome: SsuD (COG2141), PncA (COG1335), RidA (COG0251), NfnB (COG0778), YdfG (COG4221), UraA (COG2233)

Pathway or system: Pyrimidine degradation.
